hypusine biosynthesis

Organism: Phaseolus vulgaris
Source: CommonbeanCyc enzyme list, placed on PMN pathways by enzyme name (computationally predicted pathway/genome database)

Identifier: PWY-5905
Pathway class: Modification of Amino Acid Within Proteins
Evidence in the reference record: computational

Summary (from the reference record of this pathway):
The eucaryotic translation initiation factor 5A (elF-5A) present in all eucaryotic cells undergo post translational modification to become activate, which then participates in the initiation of protein synthesis. The elF-5A modification involves the addition of a butylamine residue derived from spermidine to a highly conserved lysine in the elF-5A [PMID 11278418]. This results in the formation of an unusual amino acid called hypusine and yields the activated elF-5A. The biosynthesis of hypusine occurs exclusively in this protein by two enzymatic steps, the first being deoxyhypusine synthase and the second being deoxyhypusine hydroxylase [PMID 10542236]. The biosynthesis of hypusine involves two enzymatic steps, the first of these enzymes have been isolated and characterized from several plants and homologue's for the second have been identified in Arabidopsis and Oryza genome sequence, though their isolation has not been done yet. In tomato, the finding that there is an increase in the abundance of DHS mRNA as well as elf5A mRNA senescing flowers and fruits as well as environmentally stressed leaves indicates that this enzyme plays a role in programmed cell death [PMID 11278418]. The antisense suppression of deoxyhypusine synthase in tomato dealys fruit softening and alters growth and development [PMID 15951486]. The biosynthesis of hypusine is found in eukaryotes and the DHS and DOHH enzymes are highly conserved indicating that the fundamental cellular function of elF5A is maintained in mammalian cell proliferation. The strict substrate specificity for hypusine modification provides a window for drug targeting of the enzymes involved in biosynthesis particularly in aberrant cell proliferation [PMID 17476569].

Reactions in order:
1. spermidine + NAD+ => (E)-(4-aminobutylidene)(3-aminopropyl)amine + NADH + H+ (RXN-13414)
   enzyme: deoxyhypusine synthase, encoded by Phvul.004G172700
2. (E)-(4-aminobutylidene)(3-aminopropyl)amine + a [deoxyhypusine synthase]-L-lysine => a [deoxyhypusine synthase]-N-(4-aminobutylidene)-lysine + propane-1,3-diamine (RXN-13415)
   enzyme: deoxyhypusine synthase, encoded by Phvul.004G172700
3. a [deoxyhypusine synthase]-N-(4-aminobutylidene)-lysine + an [eIF5A-precursor]-lysine => an [eIF5A-precursor]-N-(4-aminobutylidene)-lysine + a [deoxyhypusine synthase]-L-lysine + H+ (RXN-13416)
   enzyme: deoxyhypusine synthase, encoded by Phvul.004G172700
4. an [eIF5A-precursor]-N-(4-aminobutylidene)-lysine + NADH + H+ => an [eIF5A-precursor]-deoxyhypusine + NAD+ (RXN-13417)
   enzyme: deoxyhypusine synthase, encoded by Phvul.004G172700
5. an [eIF5A-precursor]-deoxyhypusine + dioxygen + a reduced two electron carrier => an [eIF5A]-hypusine + H2O + an oxidized electron carrier (EC 1.14.99.29; DEOXYHYPUSINE-MONOOXYGENASE-RXN)
   enzyme: deoxyhypusine hydroxylase, encoded by Phvul.001G159000

Genes (2): Phvul.004G172700, Phvul.001G159000
